1-deoxy-D-xylulose 5-phosphate biosynthesis in Arenibacter echinorum

Class: Metabolic intermediate biosynthesis. Proteins placed by automatic annotation (unreviewed entries).

Sub-pathway: 1-deoxy-D-xylulose 5-phosphate from D-glyceraldehyde 3-phosphate and pyruvate
Step 1 of 1: 1-deoxy-D-xylulose-5-phosphate synthase (EC 2.2.1.7). Genes: dxs (LV92_01450, A0A327RBX5)
  D-glyceraldehyde 3-phosphate + pyruvate + H(+) = 1-deoxy-D-xylulose 5-phosphate + CO2 [RHEA:12605]
